Steroid degradation - Mycolicibacterium senegalense
KEGG pathway msen00984
Organism: Mycolicibacterium senegalense (Prokaryotes > Bacteria > Actinomycetota > Mycolicibacterium)
Projected from a reference pathway through KEGG orthologs, so not all of it need apply to this organism.
Class: Metabolism > Xenobiotics biodegradation and metabolism

## Reactions
- Cholesterol => Cholest-4-en-3-one. Cholesterol + Oxygen <=> Cholest-4-en-3-one + Hydrogen peroxide (R01459, EC 1.1.3.6). Catalysed by cholesterol oxidase: K3U95_07220.
- Cholest-4-en-3-one => Delta4-Dafachronic acid. Cholest-4-en-3-one + 6 Reduced ferredoxin + 6 H+ + 3 Oxygen <=> Delta4-Dafachronic acid + 6 Oxidized ferredoxin + 4 H2O (R11357, EC 1.14.15.29). Catalysed by cholest-4-en-3-one 26-monooxygenase: K3U95_12890, K3U95_13570, K3U95_24665, K3U95_25225.
- Androstenedione => Androsta-1,4-diene-3,17-dione. Androstenedione + Acceptor <=> Androsta-1,4-diene-3,17-dione + Reduced acceptor (R09884, EC 1.3.99.4). Catalysed by 3-oxosteroid 1-dehydrogenase: K3U95_09050, K3U95_25175.
- Androsta-1,4-diene-3,17-dione => 9alpha-Hydroxyandrosta-1,4-diene-3,17-dione. Androsta-1,4-diene-3,17-dione + 2 Reduced ferredoxin + 2 H+ + Oxygen <=> 9alpha-Hydroxyandrosta-1,4-diene-3,17-dione + 2 Oxidized ferredoxin + H2O (R09860, EC 1.14.15.30). Catalysed by 3-ketosteroid 9alpha-monooxygenase subunit A: K3U95_09605, K3U95_12885, K3U95_25050, K3U95_03580, K3U95_20520; 3-ketosteroid 9alpha-monooxygenase subunit B: K3U95_25525.
- 3-Hydroxy-9,10-secoandrosta-1,3,5(10)-triene-9,17-dione => 3,4-Dihydroxy-9,10-secoandrosta-1,3,5(10)-triene-9,17-dione. 3-Hydroxy-9,10-secoandrosta-1,3,5(10)-triene-9,17-dione + Reduced FMN + Oxygen <=> 3,4-Dihydroxy-9,10-secoandrosta-1,3,5(10)-triene-9,17-dione + FMN + H2O (R09819, EC 1.14.14.12). Catalysed by 3-hydroxy-9,10-secoandrosta-1,3,5(10)-triene-9,17-dione monooxygenase: K3U95_12880, K3U95_16850, K3U95_16860, K3U95_16865, K3U95_19690, K3U95_25520; 3-hydroxy-9,10-secoandrosta-1,3,5(10)-triene-9,17-dione monooxygenase reductase component: K3U95_25505.
- 3,4-Dihydroxy-9,10-secoandrosta-1,3,5(10)-triene-9,17-dione => 3-Hydroxy-5,9,17-trioxo-4,5:9,10-disecoandrosta-1(10),2-dien-4-oate. 3,4-Dihydroxy-9,10-secoandrosta-1,3,5(10)-triene-9,17-dione + Oxygen <=> 3-Hydroxy-5,9,17-trioxo-4,5:9,10-disecoandrosta-1(10),2-dien-4-oate (R04597, EC 1.13.11.25). Catalysed by 3,4-dihydroxy-9,10-secoandrosta-1,3,5(10)-triene-9,17-dione 4,5-dioxygenase: K3U95_12875, K3U95_25510.
- 3-Hydroxy-5,9,17-trioxo-4,5:9,10-disecoandrosta-1(10),2-dien-4-oate => 3-[(3aS,4S,7aS)-7a-Methyl-1,5-dioxo-octahydro-1H-inden-4-yl]propanoate. 3-Hydroxy-5,9,17-trioxo-4,5:9,10-disecoandrosta-1(10),2-dien-4-oate + H2O <=> 3-[(3aS,4S,7aS)-7a-Methyl-1,5-dioxo-octahydro-1H-inden-4-yl]propanoate + (2Z,4Z)-2-Hydroxyhexa-2,4-dienoate (R09883, EC 3.7.1.17). Catalysed by 4,5:9,10-diseco-3-hydroxy-5,9,17-trioxoandrosta-1(10),2-diene-4-oate hydrolase: K3U95_25515.
- 3-[(3aS,4S,7aS)-7a-Methyl-1,5-dioxo-octahydro-1H-inden-4-yl]propanoate => 3-[(3aS,4S,7aS)-7a-Methyl-1,5-dioxo-octahydro-1H-inden-4-yl]propanoyl-CoA. ATP + 3-[(3aS,4S,7aS)-7a-Methyl-1,5-dioxo-octahydro-1H-inden-4-yl]propanoate + CoA <=> AMP + Diphosphate + 3-[(3aS,4S,7aS)-7a-Methyl-1,5-dioxo-octahydro-1H-inden-4-yl]propanoyl-CoA (R10769, EC 6.2.1.41). Catalysed by HIP---CoA ligase: K3U95_09565, fadD3 (K3U95_25370).
- Cholest-4-en-3-one => (25R)-3-Oxocholest-4-en-26-oate. Cholest-4-en-3-one + 6 Reduced [2Fe-2S] ferredoxin + 3 Oxygen <=> (25R)-3-Oxocholest-4-en-26-oate + 6 Oxidized [2Fe-2S] ferredoxin + 4 H2O (R11361, EC 1.14.15.28). Catalysed by cholest-4-en-3-one 26-monooxygenase: K3U95_25000.
- Cholesterol => Cholest-4-en-3-one. Cholesterol + NAD+ <=> Cholest-4-en-3-one + NADH + H+ (R09920, EC 1.1.1.145, 5.3.3.1). Catalysed by 3beta-hydroxy-Delta5-steroid dehydrogenase / steroid Delta-isomerase: K3U95_21790.
- 5-Androstene-3,17-dione <=> Androstenedione (R09955, EC 5.3.3.1). Catalysed by steroid Delta-isomerase: K3U95_21995, K3U95_24755, K3U95_25035.
